Organism: Mus musculus (translated from human by orthology)

Regulation collected from pathway and interaction resources:
Pax1 (Paired box protein Pax-1) activates [this gene product] [HPRD, Lit-BM-17, SIGNOR, SPIKE; PMID 11423130, 16713569]
Pax3 activates [this gene product] [DOMINO, HPRD, Lit-BM-17, SIGNOR, SPIKE; PMID 11423130, 16713569]
Rnf10 (E3 ubiquitin-protein ligase RNF10) activates [this gene product] [Lit-BM-17, SIGNOR; PMID 16335786]
Ctnnb1 (Catenin beta-1) induces transcription of [this gene product] [TFactS; PMID 15579438]
Mef2a (Myocyte-specific enhancer factor 2A) induces transcription of [this gene product] [ExTRI, ORegAnno; PMID 7623821]
Sp1 induces transcription of [this gene product] [ORegAnno, DoRothEA confidence D; PMID 7623821]
Zeb2 (Zinc finger E-box-binding homeobox 2) represses transcription of [this gene product] [ARACNe-GTEx, GEREDB, GOA, SIGNOR, TRRUST, DoRothEA confidence A; PMID 20516212]
Binding partners, no direction known: Csf2 [HINT, IntAct; PMID 25910212, 25416956]; Efemp1 [HINT, HuRI; PMID 25910212, 26871637]; Emd [HINT, HuRI; PMID 25910212]; Fkbp6 [HINT, HuRI; PMID 25910212]; Hspa2 [HPRD, SPIKE; PMID 16713569]; Kdm8 [HINT, HuRI; PMID 26871637]; Krtap10-10 [HuRI, IntAct; PMID 25416956]; Krtap10-20 [HuRI, IntAct; PMID 25416956]; Krtap10-21 [HuRI, IntAct; PMID 25416956]; Krtap10-22 [HuRI, IntAct; PMID 25416956]; Krtap10-23 [HuRI, IntAct; PMID 25416956]; Krtap10-24 [HuRI, IntAct; PMID 25416956]; Krtap10-25 [HuRI, IntAct; PMID 25416956]; Krtap10-26 [HuRI, IntAct; PMID 25416956]; Krtap10-27 [HuRI, IntAct; PMID 25416956]; Krtap10-28 [HuRI, IntAct; PMID 25416956]; Krtap10-29 [HuRI, IntAct; PMID 25416956]; Krtap10-30 [HuRI, IntAct; PMID 25416956]; Krtap10-31 [HuRI, IntAct; PMID 25416956]; Krtap10-32 [HuRI, IntAct; PMID 25416956]; Krtap10-33 [HuRI, IntAct; PMID 25416956]; Krtap10-34 [HuRI, IntAct; PMID 25416956]; Krtap10-4 [HuRI, IntAct; PMID 25416956]; Krtap12-1 [HuRI, IntAct; PMID 25416956, 31515488]; Krtap12-20 [HuRI, IntAct; PMID 25416956, 31515488]; Krtap12-21 [HuRI, IntAct; PMID 25416956, 31515488]; Krtap12-22 [HuRI, IntAct; PMID 25416956, 31515488]; Krtap12-23 [HuRI, IntAct; PMID 25416956, 31515488]; Krtap4-2 [HPRD, HuRI, SPIKE; PMID 16189514, 16713569]; Krtap4-24 [HPRD, HuRI, SPIKE; PMID 16189514, 16713569]
Binding partners, no direction known: Krtap4-25 [HPRD, HuRI, SPIKE; PMID 16189514, 16713569]; Krtap4-7 [HPRD, HuRI, SPIKE; PMID 16189514, 16713569]; Pak1ip1 [HINT, HuRI; PMID 26871637]; Rnd2 [HPRD, SPIKE; PMID 16189514, 16713569]; Samm50 [HPRD, SPIKE; PMID 16189514, 17145710]; Smad3 [HINT, IntAct; PMID 25910212, 25416956]; Spry1 [HuRI, IntAct; PMID 25416956, 31515488]; Tulp2 [HPRD, SPIKE; PMID 16189514, 16713569]; Vip [HPRD, SPIKE; PMID 16189514, 16713569]

Target: Meox2
Identifier: P32443
Protein name: Homeobox protein MOX-2